Purine metabolism - Qingshengfaniella alkalisoli
KEGG pathway lit00230
Organism: Qingshengfaniella alkalisoli (Prokaryotes > Bacteria > Alphaproteobacteria > Qingshengfaniella)
Derived from the reference map by orthology, which does not show that the pathway is active here.
Only part of this genome's gene assignments is listed here.
Class: Metabolism > Nucleotide metabolism

De novo purine biosynthesis, PRPP + glutamine => IMP (module M00048, complete in this genome)
(1) 5-Phospho-alpha-D-ribose 1-diphosphate + L-Glutamine => 5-Phosphoribosylamine. 5-Phosphoribosylamine + Diphosphate + L-Glutamate <=> L-Glutamine + 5-Phospho-alpha-D-ribose 1-diphosphate + H2O (R01072, EC 2.4.2.14). Catalysed by amidophosphoribosyltransferase: FPZ52_03470.
(2) 5-Phosphoribosylamine => 5'-Phosphoribosylglycinamide. ATP + 5-Phosphoribosylamine + Glycine <=> ADP + Orthophosphate + 5'-Phosphoribosylglycinamide (R04144, EC 6.3.4.13). Catalysed by phosphoribosylamine---glycine ligase: purD (FPZ52_05470).
(3) 5'-Phosphoribosylglycinamide => 5'-Phosphoribosyl-N-formylglycinamide. Reaction R04325 or R06974.
(4) 5'-Phosphoribosyl-N-formylglycinamide => 2-(Formamido)-N1-(5'-phosphoribosyl)acetamidine. ATP + 5'-Phosphoribosyl-N-formylglycinamide + L-Glutamine + H2O <=> ADP + Orthophosphate + 2-(Formamido)-N1-(5'-phosphoribosyl)acetamidine + L-Glutamate (R04463, EC 6.3.5.3). Catalysed by phosphoribosylformylglycinamidine synthase subunit PurS: purS (FPZ52_05765); phosphoribosylformylglycinamidine synthase subunit PurQ / glutaminase: purQ (FPZ52_05760); phosphoribosylformylglycinamidine synthase subunit PurL: purL (FPZ52_05870).
(5) 2-(Formamido)-N1-(5'-phosphoribosyl)acetamidine => Aminoimidazole ribotide. Reaction R04208.
(6) Aminoimidazole ribotide => 5-Carboxyamino-1-(5-phospho-D-ribosyl)imidazole. Reaction R07404.
(7) 5-Carboxyamino-1-(5-phospho-D-ribosyl)imidazole <=> 1-(5-Phospho-D-ribosyl)-5-amino-4-imidazolecarboxylate (R07405, EC 5.4.99.18). Catalysed by 5-(carboxyamino)imidazole ribonucleotide mutase: purE (FPZ52_01655).
(8) 1-(5-Phospho-D-ribosyl)-5-amino-4-imidazolecarboxylate <=> 1-(5'-Phosphoribosyl)-5-amino-4-(N-succinocarboxamide)-imidazole. Reaction R04591.
(9) 1-(5'-Phosphoribosyl)-5-amino-4-(N-succinocarboxamide)-imidazole <=> 1-(5'-Phosphoribosyl)-5-amino-4-imidazolecarboxamide. 1-(5'-Phosphoribosyl)-5-amino-4-(N-succinocarboxamide)-imidazole <=> Fumarate + 1-(5'-Phosphoribosyl)-5-amino-4-imidazolecarboxamide (R04559, EC 4.3.2.2). Catalysed by adenylosuccinate lyase: FPZ52_04180.
(10) 1-(5'-Phosphoribosyl)-5-amino-4-imidazolecarboxamide => 1-(5'-Phosphoribosyl)-5-formamido-4-imidazolecarboxamide. 10-Formyltetrahydrofolate + 1-(5'-Phosphoribosyl)-5-amino-4-imidazolecarboxamide <=> Tetrahydrofolate + 1-(5'-Phosphoribosyl)-5-formamido-4-imidazolecarboxamide (R04560, EC 2.1.2.3). Catalysed by phosphoribosylaminoimidazolecarboxamide formyltransferase / IMP cyclohydrolase: purH (FPZ52_10095).
(11) 1-(5'-Phosphoribosyl)-5-formamido-4-imidazolecarboxamide <=> IMP. IMP + H2O <=> 1-(5'-Phosphoribosyl)-5-formamido-4-imidazolecarboxamide (R01127, EC 3.5.4.10). Catalysed by phosphoribosylaminoimidazolecarboxamide formyltransferase / IMP cyclohydrolase: purH.

Adenine ribonucleotide degradation, AMP => Urate (module M00958, complete in this genome)
(1) AMP => IMP. Reaction R00181.
(2) IMP => Inosine. IMP + H2O <=> Inosine + Orthophosphate (R01126, EC 3.1.3.5). Catalysed by 5'/3'-nucleotidase: surE (FPZ52_03440); 5'-nucleotidase / UDP-sugar diphosphatase: FPZ52_02235.
(3) From the substrate of step 1: AMP => Adenosine. AMP + H2O <=> Adenosine + Orthophosphate (R00183, EC 3.1.3.5). Catalysed by 5'/3'-nucleotidase: surE; 5'-nucleotidase / UDP-sugar diphosphatase: FPZ52_02235.
(4) Adenosine => Inosine. Adenosine + H2O <=> Inosine + Ammonia (R01560, EC 3.5.4.4). Catalysed by purine-nucleoside/S-methyl-5'-thioadenosine phosphorylase / adenosine deaminase: pgeF (FPZ52_01685).
(5) Inosine <=> Hypoxanthine. Inosine + Orthophosphate <=> Hypoxanthine + alpha-D-Ribose 1-phosphate (R01863, EC 2.4.2.1). Catalysed by purine-nucleoside phosphorylase: deoD (FPZ52_01395); purine-nucleoside/S-methyl-5'-thioadenosine phosphorylase / adenosine deaminase: pgeF.
(6) Hypoxanthine => Xanthine. Hypoxanthine + NAD+ + H2O <=> Xanthine + NADH + H+ (R01768, EC 1.17.1.4). Catalysed by xanthine dehydrogenase small subunit: xdhA (FPZ52_16635); xanthine dehydrogenase large subunit: xdhB (FPZ52_16640).
(7) Xanthine => Urate. Xanthine + NAD+ + H2O <=> Urate + NADH + H+ (R02103, EC 1.17.1.4). Catalysed by xanthine dehydrogenase small subunit: xdhA; xanthine dehydrogenase large subunit: xdhB.

Guanine ribonucleotide biosynthesis, IMP => GDP,GTP (module M00050, complete in this genome)
(1) IMP => Xanthosine 5'-phosphate. IMP + NAD+ + H2O <=> Xanthosine 5'-phosphate + NADH + H+ (R01130, EC 1.1.1.205). Catalysed by IMP dehydrogenase: guaB (FPZ52_04385).
(2) Xanthosine 5'-phosphate => GMP. ATP + Xanthosine 5'-phosphate + Ammonia <=> AMP + Diphosphate + GMP (R01230, EC 6.3.5.2). Catalysed by GMP synthase (glutamine-hydrolysing): guaA (FPZ52_04370). Alternatively: ATP + Xanthosine 5'-phosphate + L-Glutamine + H2O <=> AMP + Diphosphate + GMP + L-Glutamate (R01231, EC 6.3.5.2). Catalysed by GMP synthase (glutamine-hydrolysing): guaA.
(3) GMP <=> GDP. ATP + GMP <=> ADP + GDP (R00332, EC 2.7.4.8). Catalysed by guanylate kinase: FPZ52_05070.
(4) GDP <=> GTP. ATP + GDP <=> ADP + GTP (R00330, EC 2.7.4.6). Catalysed by nucleoside-diphosphate kinase: FPZ52_03145.

Adenine ribonucleotide biosynthesis, IMP => ADP,ATP (module M00049, complete in this genome)
(1) IMP => N6-(1,2-Dicarboxyethyl)-AMP. GTP + IMP + L-Aspartate <=> GDP + Orthophosphate + N6-(1,2-Dicarboxyethyl)-AMP (R01135, EC 6.3.4.4). Catalysed by adenylosuccinate synthase: FPZ52_08105.
(2) N6-(1,2-Dicarboxyethyl)-AMP => AMP. N6-(1,2-Dicarboxyethyl)-AMP <=> Fumarate + AMP (R01083, EC 4.3.2.2). Catalysed by adenylosuccinate lyase: FPZ52_04180.
(3) AMP <=> ADP. ATP + AMP <=> 2 ADP (R00127, EC 2.7.4.3). Catalysed by adenylate kinase: FPZ52_00905.
(4) ADP <=> ATP. ATP + NDP <=> ADP + Nucleoside triphosphate (R00331, EC 2.7.4.6). Catalysed by nucleoside-diphosphate kinase: FPZ52_03145.

Guanine ribonucleotide degradation, GMP => Urate (module M00959, complete in this genome)
(1) GMP => Guanosine. GMP + H2O <=> Guanosine + Orthophosphate (R01227, EC 3.1.3.5). Catalysed by 5'/3'-nucleotidase: surE; 5'-nucleotidase / UDP-sugar diphosphatase: FPZ52_02235.
(2) Guanosine <=> Guanine. Guanosine + Orthophosphate <=> Guanine + alpha-D-Ribose 1-phosphate (R02147, EC 2.4.2.1). Catalysed by purine-nucleoside phosphorylase: deoD; purine-nucleoside/S-methyl-5'-thioadenosine phosphorylase / adenosine deaminase: pgeF.
(3) Guanine => Xanthine. Guanine + H2O <=> Xanthine + Ammonia (R01676, EC 3.5.4.3). Catalysed by guanine deaminase: guaD (FPZ52_18530).
(4) Xanthine => Urate. Reaction R02103 (xdhA, xdhB), as in step 7 of module M00958.

Deoxyribonucleotide biosynthesis, ADP/GDP/CDP/UDP => dATP/dGTP/dCTP/dUTP (module M00053, partly present)
(1) ADP => dADP. dADP + Thioredoxin disulfide + H2O <=> Thioredoxin + ADP (R02017, EC 1.17.4.1). Catalysed by ribonucleoside-diphosphate reductase alpha chain: FPZ52_03160, nrdE (FPZ52_18570).
(2) dADP <=> dATP. ATP + dADP <=> ADP + dATP (R01137, EC 2.7.4.6). Catalysed by nucleoside-diphosphate kinase: FPZ52_03145.
(3) New starting compound: GDP => dGDP. dGDP + Thioredoxin disulfide + H2O <=> GDP + Thioredoxin (R02019, EC 1.17.4.1). Catalysed by ribonucleoside-diphosphate reductase alpha chain: FPZ52_03160, nrdE.
(4) dGDP <=> dGTP. ATP + dGDP <=> ADP + dGTP (R01857, EC 2.7.4.6). Catalysed by nucleoside-diphosphate kinase: FPZ52_03145.
(5) New starting compound: CDP => dCDP. dCDP + Thioredoxin disulfide + H2O <=> Thioredoxin + CDP (R02024, EC 1.17.4.1). Catalysed by ribonucleoside-diphosphate reductase alpha chain: FPZ52_03160, nrdE.
(6) dCDP => dCTP. ATP + dCDP <=> ADP + dCTP (R02326, EC 2.7.4.6). Catalysed by nucleoside-diphosphate kinase: FPZ52_03145.
(7) New starting compound: UDP => dUDP. dUDP + Thioredoxin disulfide + H2O <=> Thioredoxin + UDP (R02018, EC 1.17.4.1). Catalysed by ribonucleoside-diphosphate reductase alpha chain: FPZ52_03160, nrdE.
(8) dUDP => dUTP. ATP + dUDP <=> ADP + dUTP (R02331, EC 2.7.4.6). Catalysed by nucleoside-diphosphate kinase: FPZ52_03145.

Further reactions
5-Hydroxyisourate => 5-Hydroxy-2-oxo-4-ureido-2,5-dihydro-1H-imidazole-5-carboxylate. 5-Hydroxyisourate + H2O <=> 5-Hydroxy-2-oxo-4-ureido-2,5-dihydro-1H-imidazole-5-carboxylate (R06601, EC 3.5.2.17). Catalysed by 5-hydroxyisourate hydrolase: uraH (FPZ52_03835).
(S)-Allantoin <=> Allantoate. (S)-Allantoin + H2O <=> Allantoate (R02425, EC 3.5.2.5). Catalysed by allantoinase: allB (FPZ52_15305); allantoinase: puuE (FPZ52_03830).
Adenine => Hypoxanthine. Adenine + H2O <=> Hypoxanthine + Ammonia (R01244, EC 3.5.4.2). Catalysed by adenine deaminase: ade (FPZ52_01005).
Hypoxanthine => IMP. IMP + Diphosphate <=> Hypoxanthine + 5-Phospho-alpha-D-ribose 1-diphosphate (R01132, EC 2.4.2.8). Catalysed by hypoxanthine phosphoribosyltransferase: hpt (FPZ52_04980).
Adenine <=> Deoxyadenosine. Deoxyadenosine + Orthophosphate <=> Adenine + 2-Deoxy-D-ribose 1-phosphate (R02557, EC 2.4.2.1). Catalysed by purine-nucleoside phosphorylase: deoD.
dAMP <=> dADP. ATP + dAMP <=> ADP + dADP (R01547, EC 2.7.4.3). Catalysed by adenylate kinase: FPZ52_00905.
dAMP <=> Deoxyadenosine. dAMP + H2O <=> Deoxyadenosine + Orthophosphate (R02088, EC 3.1.3.5, 3.1.3.89). Catalysed by 5'/3'-nucleotidase: surE; 5'-nucleotidase: FPZ52_10270; 5'-nucleotidase / UDP-sugar diphosphatase: FPZ52_02235.
Deoxyinosine <=> Hypoxanthine. Deoxyinosine + Orthophosphate <=> Hypoxanthine + 2-Deoxy-D-ribose 1-phosphate (R02748, EC 2.4.2.1). Catalysed by purine-nucleoside phosphorylase: deoD.
Adenosine <=> Adenine. Adenosine + Orthophosphate <=> Adenine + alpha-D-Ribose 1-phosphate (R01561, EC 2.4.2.1). Catalysed by purine-nucleoside phosphorylase: deoD; purine-nucleoside/S-methyl-5'-thioadenosine phosphorylase / adenosine deaminase: pgeF.
Xanthine => Xanthosine 5'-phosphate. Xanthosine 5'-phosphate + Diphosphate <=> Xanthine + 5-Phospho-alpha-D-ribose 1-diphosphate (R02142, EC 2.4.2.8). Catalysed by hypoxanthine phosphoribosyltransferase: hpt.
Xanthosine 5'-phosphate => Xanthosine. Xanthosine 5'-phosphate + H2O <=> Xanthosine + Orthophosphate (R02719, EC 3.1.3.5). Catalysed by 5'/3'-nucleotidase: surE; 5'-nucleotidase / UDP-sugar diphosphatase: FPZ52_02235.
Xanthosine <=> Xanthine. Xanthosine + Orthophosphate <=> Xanthine + alpha-D-Ribose 1-phosphate (R02297, EC 2.4.2.1). Catalysed by purine-nucleoside phosphorylase: deoD.
(S)-Ureidoglycine => (S)-Ureidoglycolate. (S)-Ureidoglycine + H2O <=> (S)-Ureidoglycolate + Ammonia (R05554, EC 3.5.3.26). Catalysed by (S)-ureidoglycine aminohydrolase: FPZ52_03780.
(S)-Ureidoglycolate <=> Urea + Glyoxylate. (S)-Ureidoglycolate <=> Glyoxylate + Urea (R00776, EC 4.3.2.3). Catalysed by ureidoglycolate lyase: FPZ52_03825.
Urea => HCO3- + Ammonia. Urea + 2 H2O <=> HCO3- + 2 Ammonia (R13420, EC 3.5.1.5). Catalysed by urease subunit alpha: ureC (FPZ52_04555); urease subunit beta: FPZ52_04545; urease subunit gamma: FPZ52_04540.
Carbamoyl phosphate => HCO3- + Ammonia. ATP + Ammonia + HCO3- <=> ADP + Carbamoyl phosphate + H2O (R00150, EC 2.7.2.2). Catalysed by carbamate kinase: arcC (FPZ52_15930).
Oxamate => Oxalate + Ammonia. Oxamate + H2O <=> Oxalate + Ammonia (R11617, EC 3.5.1.126). Catalysed by oxamate amidohydrolase: ggt (FPZ52_11590).
ATP => AMP. ATP + H2O <=> AMP + Diphosphate (R00087, EC 3.6.1.9). Catalysed by nucleoside triphosphate diphosphatase: mazG (FPZ52_03060).
Guanine => GMP. GMP + Diphosphate <=> Guanine + 5-Phospho-alpha-D-ribose 1-diphosphate (R01229, EC 2.4.2.8). Catalysed by hypoxanthine phosphoribosyltransferase: hpt.
dGTP => dGMP. dGTP + H2O <=> dGMP + Diphosphate (R01855, EC 3.6.1.-). Catalysed by XTP/dITP diphosphohydrolase: rdgB (FPZ52_10440).
dGMP <=> Deoxyguanosine. dGMP + H2O <=> Deoxyguanosine + Orthophosphate (R01968, EC 3.1.3.5, 3.1.3.89). Catalysed by 5'/3'-nucleotidase: surE; 5'-nucleotidase: FPZ52_10270; 5'-nucleotidase / UDP-sugar diphosphatase: FPZ52_02235.
dGMP <=> dGDP. ATP + dGMP <=> ADP + dGDP (R02090, EC 2.7.4.8). Catalysed by guanylate kinase: FPZ52_05070.
N6-Succino-2-amino-2'-deoxyadenylate => dZMP. N6-Succino-2-amino-2'-deoxyadenylate <=> dZMP + Fumarate (R12851, EC 4.3.2.2). Catalysed by adenylosuccinate lyase: FPZ52_04180.
dZMP => dZDP. dZMP + ATP <=> dZDP + ADP (R12852, EC 2.7.4.8). Catalysed by guanylate kinase: FPZ52_05070.
dZDP => dZTP. dZDP + ATP <=> dZTP + ADP (R12853, EC 2.7.4.6). Catalysed by nucleoside-diphosphate kinase: FPZ52_03145.
Deoxyguanosine <=> Guanine. Deoxyguanosine + Orthophosphate <=> Guanine + 2-Deoxy-D-ribose 1-phosphate (R01969, EC 2.4.2.1). Catalysed by purine-nucleoside phosphorylase: deoD.
GTP => GMP. GTP + H2O <=> GMP + Diphosphate (R00426, EC 3.6.1.9). Catalysed by nucleoside triphosphate diphosphatase: mazG.
IDP <=> ITP. ATP + IDP <=> ADP + ITP (R00722, EC 2.7.4.6). Catalysed by nucleoside-diphosphate kinase: FPZ52_03145.
ITP => IMP. ITP + H2O <=> IMP + Diphosphate (R00720, EC 3.6.1.66). Catalysed by XTP/dITP diphosphohydrolase: rdgB; nucleoside triphosphate diphosphatase: mazG.
alpha-D-Ribose 1-phosphate <=> D-Ribose 5-phosphate (R01057, EC 5.4.2.2, 5.4.2.7). Catalysed by phosphoglucomutase: FPZ52_01965; phosphopentomutase: FPZ52_02145.
XTP => Xanthosine 5'-phosphate. XTP + H2O <=> Xanthosine 5'-phosphate + Diphosphate (R02720, EC 3.6.1.66). Catalysed by XTP/dITP diphosphohydrolase: rdgB.
dIDP <=> dITP. ATP + dIDP <=> ADP + dITP (R03530, EC 2.7.4.6). Catalysed by nucleoside-diphosphate kinase: FPZ52_03145.
dITP => 2'-Deoxyinosine 5'-phosphate. dITP + H2O <=> 2'-Deoxyinosine 5'-phosphate + Diphosphate (R03531, EC 3.6.1.66). Catalysed by XTP/dITP diphosphohydrolase: rdgB.
2',3'-Cyclic AMP => 3'-AMP. 2',3'-Cyclic AMP + H2O <=> 3'-AMP (R03537, EC 3.1.4.16). Catalysed by 2',3'-cyclic-nucleotide 2'-phosphodiesterase / 3'-nucleotidase: FPZ52_02650, FPZ52_17935; 2',3'-cyclic-nucleotide 2'-phosphodiesterase: FPZ52_05490.
3'-AMP => Adenosine. 3'-AMP + H2O <=> Adenosine + Orthophosphate (R01562, EC 3.1.3.6). Catalysed by 2',3'-cyclic-nucleotide 2'-phosphodiesterase / 3'-nucleotidase: FPZ52_02650, FPZ52_17935; 5'/3'-nucleotidase: surE.
2',3'-Cyclic GMP => Guanosine 3'-phosphate. 2',3'-Cyclic GMP + H2O <=> Guanosine 3'-phosphate (R05135, EC 3.1.4.16). Catalysed by 2',3'-cyclic-nucleotide 2'-phosphodiesterase / 3'-nucleotidase: FPZ52_02650, FPZ52_17935; 2',3'-cyclic-nucleotide 2'-phosphodiesterase: FPZ52_05490.
Guanosine 3'-phosphate => Guanosine. Guanosine 3'-phosphate + H2O <=> Guanosine + Orthophosphate (R02148, EC 3.1.3.6). Catalysed by 2',3'-cyclic-nucleotide 2'-phosphodiesterase / 3'-nucleotidase: FPZ52_02650, FPZ52_17935; 5'/3'-nucleotidase: surE.
Sulfate => Adenylyl sulfate. ATP + Sulfate <=> Diphosphate + Adenylyl sulfate (R00529, EC 2.7.7.4). Catalysed by sulfate adenylyltransferase: FPZ52_14275.

Modules complete in this genome
De novo purine biosynthesis, PRPP + glutamine => IMP (M00048)
Adenine ribonucleotide biosynthesis, IMP => ADP,ATP (M00049)
Guanine ribonucleotide biosynthesis, IMP => GDP,GTP (M00050)
Guanine ribonucleotide degradation, GMP => Urate (M00959)
Adenine ribonucleotide degradation, AMP => Urate (M00958)
